Organism: Escherichia coli CFT073. Proteins placed by automatic annotation (unreviewed entries).

Sub-pathway: GDP-L-fucose from GDP-alpha-D-mannose
Step 2 of 2: GDP-L-fucose synthase (EC 1.1.1.271). Genes: wcaG (c2578, A0A0H2V8M4)
  GDP-beta-L-fucose + NADP(+) = GDP-4-dehydro-alpha-D-rhamnose + NADPH + H(+) [RHEA:18885]

Pathway: GDP-L-fucose biosynthesis via de novo pathway (nucleotide-sugar biosynthesis) in Escherichia coli CFT073.
